Cholesterol biosynthesis in Papilio machaon

Class: Steroid biosynthesis. Proteins placed by automatic annotation (unreviewed entries).

Member: diphosphomevalonate decarboxylase (EC 4.1.1.33). Genes: RR48_04799 (A0A0N0PDF4)
  (R)-5-diphosphomevalonate + ATP = isopentenyl diphosphate + ADP + CO2 + phosphate [RHEA:23732]
